Pathway: Bacterial secretion system - Desulfurococcus mucosus
KEGG pathway dmu03070
Organism: Desulfurococcus mucosus (Prokaryotes > Archaea > Thermoproteota > Desulfurococcus)
Genes are placed on KEGG's reference pathway by orthology. The organism may not use every step.
Only part of this genome's gene assignments is listed here.
Class: Environmental Information Processing > Membrane transport

Gram-negative bacteria secrete a wide range of proteins whose functions include biogenesis of organelles, such as pilli and flagella, nutrient acquisition, virulence, and efflux of drugs and other toxins. Six distinct secretion systems have been shown to mediate protein export through the inner and outer membranes of Gram-negative bacteria. These pathways are highly conserved throughout the Gram-negative bacterial species. In Gram-positive bacteria, secreted proteins are commonly translocated across the single membrane by the Sec pathway or the two-arginine (Tat) pathway.

Genes:
- Desmu_0035: signal recognition particle subunit FFH/SRP54 (srp54) [K03106; EC 3.6.5.4]
